One subsystem of EMBL GEMs Sphingobium yanoikuyae ATCC 51230, a genome-scale metabolic model of Sphingobium yanoikuyae ATCC 51230: 178 reactions and 18 genes (part 2 of 2).
The model file names no subsystems; reactions are grouped by the subsystem or pathway that their identifiers have in BiGG, VMH, KEGG or MetaCyc, so a group may be only a fragment of its pathway.

- 2-Acyl-sn-glycero-3-phosphoglycerol (n-C18:0) + H2O → Glycerophosphoglycerol + H+ + Octadecanoate (n-C18:0) in the cytosol. Lysophospholipase L2 (2-acylglycerophosphoglycerol, n-C18:0), encoded by WP_004207989.1.
- 2-Acyl-sn-glycero-3-phosphoglycerol (n-C18:1) + H2O → Glycerophosphoglycerol + H+ + Octadecenoate (n-C18:1) in the cytosol. Lysophospholipase L2 (2-acylglycerophosphoglycerol, n-C18:1), encoded by WP_004207989.1.
- H2O + Phosphatidylglycerophosphate (didodecanoyl, n-C12:0) → Phosphatidylglycerol (didodecanoyl, n-C12:0) + Phosphate in the periplasm. Phosphatidylglycerol phosphate phosphatase (periplasm, n-C14:0) (EC 3.1.3.27), no gene assigned.
- 2 Phosphatidylglycerol (didodecanoyl, n-C12:0) ⇌ Cardiolipin (tetradodecanoyl, n-C12:0) + Glycerol in the periplasm. Cardiolipin synthase (periplasmic, n-C12:0), encoded by WP_004208280.1 or WP_004210459.1.
- Cardiolipin (tetradodecanoyl, n-C12:0) + H2O → H+ + 1,2-didodecanoyl-sn-glycerol 3-phosphate + Phosphatidylglycerol (didodecanoyl, n-C12:0) in the periplasm. Cardiolipin hydrolase (periplasm, n-C12:0), no gene assigned.
- H2O + 1,2-didodecanoyl-sn-glycerol 3-phosphate → 2-dodecanoyl-sn-glycerol 3-phosphate + Dodecanoate (n-C12:0) in the periplasm. Phospholipase A1 (phosphatidate, n-C12:0) (periplasm) (EC 3.1.1.32), encoded by WP_004208406.1.
- H2O + 1,2-didodecanoyl-sn-glycerol 3-phosphate → 1-dodecanoyl-sn-glycerol 3-phosphate + Dodecanoate (n-C12:0) + H+ in the periplasm. Phospholipase A2 (phosphatidate, n-C12:0) (periplasm) (EC 3.1.1.4), encoded by WP_004208406.1.
- 1-dodecanoyl-sn-glycerol 3-phosphate + H2O → Dodecanoate (n-C12:0) + Glycerol 3-phosphate + H+ in the periplasm. Lysophospholipase L1 (2-acylglycerophosphotidate, n-C12:0) (periplasm) (EC 3.1.1.5), encoded by WP_037490195.1.
- H2O + Phosphatidylglycerol (didodecanoyl, n-C12:0) → 2-Acyl-sn-glycero-3-phosphoglycerol (n-C12:0) + Dodecanoate (n-C12:0) + H+ in the periplasm. Phospholipase A1 (phosphatidylglycerol, n-C12:0) (periplasm), encoded by WP_004208406.1.
- H2O + Phosphatidylglycerol (didodecanoyl, n-C12:0) → 1-Acyl-sn-glycero-3-phosphoglycerol (n-C12:0) + Dodecanoate (n-C12:0) + H+ in the periplasm. Phospholipase A2 (phosphatidylglycerol, n-C12:0) (periplasm), encoded by WP_004208406.1.
- 1-Acyl-sn-glycero-3-phosphoglycerol (n-C12:0) + H2O → Dodecanoate (n-C12:0) + Glycerophosphoglycerol + H+ in the periplasm. Lysophospholipase L1 (2-acylglycerophosphoglycerol, n-C12:0) (periplasm), encoded by WP_037490195.1.
- 2 Phosphatidylglycerol (ditetradecanoyl, n-C14:0) ⇌ Cardiolipin (tetratetradecanoyl, n-C14:0) + Glycerol in the periplasm. Cardiolipin synthase (periplasmic, n-C14:0), encoded by WP_004208280.1 or WP_004210459.1.
- Cardiolipin (tetratetradecanoyl, n-C14:0) + H2O → H+ + 1,2-ditetradecanoyl-sn-glycerol 3-phosphate + Phosphatidylglycerol (ditetradecanoyl, n-C14:0) in the periplasm. Cardiolipin hydrolase (periplasm, n-C14:0), no gene assigned.
- H2O + 1,2-ditetradecanoyl-sn-glycerol 3-phosphate → 2-tetradecanoyl-sn-glycerol 3-phosphate + Tetradecanoate (n-C14:0) in the periplasm. Phospholipase A1 (phosphatidate, n-C14:0) (periplasm) (EC 3.1.1.32), encoded by WP_004208406.1.
- H2O + 1,2-ditetradecanoyl-sn-glycerol 3-phosphate → 1-tetradecanoyl-sn-glycerol 3-phosphate + H+ + Tetradecanoate (n-C14:0) in the periplasm. Phospholipase A2 (phosphatidate, n-C14:0) (periplasm) (EC 3.1.1.4), encoded by WP_004208406.1.
- 1-tetradecanoyl-sn-glycerol 3-phosphate + H2O → Glycerol 3-phosphate + H+ + Tetradecanoate (n-C14:0) in the periplasm. Lysophospholipase L1 (2-acylglycerophosphotidate, n-C14:0) (periplasm) (EC 3.1.1.5), encoded by WP_037490195.1.
- H2O + Phosphatidylglycerol (ditetradecanoyl, n-C14:0) → 2-Acyl-sn-glycero-3-phosphoglycerol (n-C14:0) + H+ + Tetradecanoate (n-C14:0) in the periplasm. Phospholipase A1 (phosphatidylglycerol, n-C14:0) (periplasm), encoded by WP_004208406.1.
- H2O + Phosphatidylglycerol (ditetradecanoyl, n-C14:0) → 1-Acyl-sn-glycero-3-phosphoglycerol (n-C14:0) + H+ + Tetradecanoate (n-C14:0) in the periplasm. Phospholipase A2 (phosphatidylglycerol, n-C14:0) (periplasm), encoded by WP_004208406.1.
- 1-Acyl-sn-glycero-3-phosphoglycerol (n-C14:0) + H2O → Glycerophosphoglycerol + H+ + Tetradecanoate (n-C14:0) in the periplasm. Lysophospholipase L1 (2-acylglycerophosphoglycerol, n-C14:0) (periplasm), encoded by WP_037490195.1.
- 2 Phosphatidylglycerol (ditetradec-7-enoyl, n-C14:1) ⇌ Cardiolipin (tetratetradec-7-enoyl, n-C14:1) + Glycerol in the periplasm. Cardiolipin synthase (periplasmic, n-C14:1), encoded by WP_004208280.1 or WP_004210459.1.
- Cardiolipin (tetratetradec-7-enoyl, n-C14:1) + H2O → H+ + 1,2-ditetradec-7-enoyl-sn-glycerol 3-phosphate + Phosphatidylglycerol (ditetradec-7-enoyl, n-C14:1) in the periplasm. Cardiolipin hydrolase (periplasm, n-C14:1), no gene assigned.
- H2O + 1,2-ditetradec-7-enoyl-sn-glycerol 3-phosphate → 2-tetradec-7-enoyl-sn-glycerol 3-phosphate + Tetradecenoate (n-C14:1) in the periplasm. Phospholipase A1 (phosphatidate, n-C14:1) (periplasm) (EC 3.1.1.32), encoded by WP_004208406.1.
- H2O + 1,2-ditetradec-7-enoyl-sn-glycerol 3-phosphate → 1-tetradec-7-enoyl-sn-glycerol 3-phosphate + H+ + Tetradecenoate (n-C14:1) in the periplasm. Phospholipase A2 (phosphatidate, n-C14:1) (periplasm) (EC 3.1.1.4), encoded by WP_004208406.1.
- 1-tetradec-7-enoyl-sn-glycerol 3-phosphate + H2O → Glycerol 3-phosphate + H+ + Tetradecenoate (n-C14:1) in the periplasm. Lysophospholipase L1 (2-acylglycerophosphotidate, n-C14:1) (periplasm) (EC 3.1.1.5), encoded by WP_037490195.1.
- H2O + Phosphatidylglycerol (ditetradec-7-enoyl, n-C14:1) → 2-Acyl-sn-glycero-3-phosphoglycerol (n-C14:1) + H+ + Tetradecenoate (n-C14:1) in the periplasm. Phospholipase A1 (phosphatidylglycerol, n-C14:1) (periplasm), encoded by WP_004208406.1.
- H2O + Phosphatidylglycerol (ditetradec-7-enoyl, n-C14:1) → 1-Acyl-sn-glycero-3-phosphoglycerol (n-C14:1) + H+ + Tetradecenoate (n-C14:1) in the periplasm. Phospholipase A2 (phosphatidylglycerol, n-C14:1) (periplasm), encoded by WP_004208406.1.
- 1-Acyl-sn-glycero-3-phosphoglycerol (n-C14:1) + H2O → Glycerophosphoglycerol + H+ + Tetradecenoate (n-C14:1) in the periplasm. Lysophospholipase L1 (2-acylglycerophosphoglycerol, n-C14:1) (periplasm), encoded by WP_037490195.1.
- 2 Phosphatidylglycerol (dihexadecanoyl, n-C16:0) ⇌ Cardiolipin (tetrahexadecanoyl, n-C16:0) + Glycerol in the periplasm. Cardiolipin synthase (periplasmic, n-C16:0), encoded by WP_004208280.1 or WP_004210459.1.
- Cardiolipin (tetrahexadecanoyl, n-C16:0) + H2O → H+ + 1,2-dihexadecanoyl-sn-glycerol 3-phosphate + Phosphatidylglycerol (dihexadecanoyl, n-C16:0) in the periplasm. Cardiolipin hydrolase (periplasm, n-C16:0), no gene assigned.
- H2O + 1,2-dihexadecanoyl-sn-glycerol 3-phosphate → 2-hexadecanoyl-sn-glycerol 3-phosphate + Hexadecanoate (n-C16:0) in the periplasm. Phospholipase A1 (phosphatidate, n-C16:0) (periplasm) (EC 3.1.1.32), encoded by WP_004208406.1.
- H2O + 1,2-dihexadecanoyl-sn-glycerol 3-phosphate → 1-hexadecanoyl-sn-glycerol 3-phosphate + H+ + Hexadecanoate (n-C16:0) in the periplasm. Phospholipase A2 (phosphatidate, n-C16:0) (periplasm) (EC 3.1.1.4), encoded by WP_004208406.1.
- 1-hexadecanoyl-sn-glycerol 3-phosphate + H2O → Glycerol 3-phosphate + H+ + Hexadecanoate (n-C16:0) in the periplasm. Lysophospholipase L1 (2-acylglycerophosphotidate, n-C16:0) (periplasm) (EC 3.1.1.5), encoded by WP_037490195.1.
- H2O + Phosphatidylglycerol (dihexadecanoyl, n-C16:0) → 2-Acyl-sn-glycero-3-phosphoglycerol (n-C16:0) + H+ + Hexadecanoate (n-C16:0) in the periplasm. Phospholipase A1 (phosphatidylglycerol, n-C16:0) (periplasm), encoded by WP_004208406.1.
- H2O + Phosphatidylglycerol (dihexadecanoyl, n-C16:0) → 1-Acyl-sn-glycero-3-phosphoglycerol (n-C16:0) + H+ + Hexadecanoate (n-C16:0) in the periplasm. Phospholipase A2 (phosphatidylglycerol, n-C16:0) (periplasm), encoded by WP_004208406.1.
- 1-Acyl-sn-glycero-3-phosphoglycerol (n-C16:0) + H2O → Glycerophosphoglycerol + H+ + Hexadecanoate (n-C16:0) in the periplasm. Lysophospholipase L1 (2-acylglycerophosphoglycerol, n-C16:0) (periplasm), encoded by WP_037490195.1.
- 2 Phosphatidylglycerol (dihexadec-9-enoyl, n-C16:1) ⇌ Cardiolipin (tetrahexadec-9-enoyl, n-C16:1) + Glycerol in the periplasm. Cardiolipin synthase (periplasmic, n-C16:1), encoded by WP_004208280.1 or WP_004210459.1.
- Cardiolipin (tetrahexadec-9-enoyl, n-C16:1) + H2O → H+ + 1,2-dihexadec-9-enoyl-sn-glycerol 3-phosphate + Phosphatidylglycerol (dihexadec-9-enoyl, n-C16:1) in the periplasm. Cardiolipin hydrolase (periplasm, n-C16:1), no gene assigned.
- H2O + 1,2-dihexadec-9-enoyl-sn-glycerol 3-phosphate → 2-hexadec-9-enoyl-sn-glycerol 3-phosphate + Hexadecenoate (n-C16:1) in the periplasm. Phospholipase A1 (phosphatidate, n-C16:1) (periplasm), encoded by WP_004208406.1.
- H2O + 1,2-dihexadec-9-enoyl-sn-glycerol 3-phosphate → 1-hexadec-9-enoyl-sn-glycerol 3-phosphate + H+ + Hexadecenoate (n-C16:1) in the periplasm. Phospholipase A2 (phosphatidate, n-C16:1) (periplasm), encoded by WP_004208406.1.
- 1-hexadec-9-enoyl-sn-glycerol 3-phosphate + H2O → Glycerol 3-phosphate + H+ + Hexadecenoate (n-C16:1) in the periplasm. Lysophospholipase L1 (2-acylglycerophosphotidate, n-C16:1) (periplasm), encoded by WP_037490195.1.
- H2O + Phosphatidylglycerol (dihexadec-9-enoyl, n-C16:1) → 2-Acyl-sn-glycero-3-phosphoglycerol (n-C16:1) + H+ + Hexadecenoate (n-C16:1) in the periplasm. Phospholipase A1 (phosphatidylglycerol, n-C16:1) (periplasm), encoded by WP_004208406.1.
- H2O + Phosphatidylglycerol (dihexadec-9-enoyl, n-C16:1) → 1-Acyl-sn-glycero-3-phosphoglycerol (n-C16:1) + H+ + Hexadecenoate (n-C16:1) in the periplasm. Phospholipase A2 (phosphatidylglycerol, n-C16:1) (periplasm), encoded by WP_004208406.1.
- 1-Acyl-sn-glycero-3-phosphoglycerol (n-C16:1) + H2O → Glycerophosphoglycerol + H+ + Hexadecenoate (n-C16:1) in the periplasm. Lysophospholipase L1 (2-acylglycerophosphoglycerol, n-C16:1) (periplasm), encoded by WP_037490195.1.
- 2 Phosphatidylglycerol (dioctadecanoyl, n-C18:0) ⇌ Cardiolipin (tetraoctadecanoyl, n-C18:0) + Glycerol in the periplasm. Cardiolipin synthase (periplasmic, n-C18:0), encoded by WP_004208280.1 or WP_004210459.1.
- Cardiolipin (tetraoctadecanoyl, n-C18:0) + H2O → H+ + 1,2-dioctadecanoyl-sn-glycerol 3-phosphate + Phosphatidylglycerol (dioctadecanoyl, n-C18:0) in the periplasm. Cardiolipin hydrolase (periplasm, n-C18:0), no gene assigned.
- H2O + 1,2-dioctadecanoyl-sn-glycerol 3-phosphate → 2-octadecanoyl-sn-glycerol 3-phosphate + Octadecanoate (n-C18:0) in the periplasm. Phospholipase A1 (phosphatidate, n-C18:0) (periplasm) (EC 3.1.1.32), encoded by WP_004208406.1.
- H2O + 1,2-dioctadecanoyl-sn-glycerol 3-phosphate → 1-octadecanoyl-sn-glycerol 3-phosphate + H+ + Octadecanoate (n-C18:0) in the periplasm. Phospholipase A2 (phosphatidate, n-C18:0) (periplasm) (EC 3.1.1.4), encoded by WP_004208406.1.
- 1-octadecanoyl-sn-glycerol 3-phosphate + H2O → Glycerol 3-phosphate + H+ + Octadecanoate (n-C18:0) in the periplasm. Lysophospholipase L1 (2-acylglycerophosphotidate, n-C18:0) (periplasm) (EC 3.1.1.5), encoded by WP_037490195.1.
- H2O + Phosphatidylglycerol (dioctadecanoyl, n-C18:0) → 2-Acyl-sn-glycero-3-phosphoglycerol (n-C18:0) + H+ + Octadecanoate (n-C18:0) in the periplasm. Phospholipase A1 (phosphatidylglycerol, n-C18:0) (periplasm), encoded by WP_004208406.1.
- H2O + Phosphatidylglycerol (dioctadecanoyl, n-C18:0) → 1-Acyl-sn-glycero-3-phosphoglycerol (n-C18:0) + H+ + Octadecanoate (n-C18:0) in the periplasm. Phospholipase A2 (phosphatidylglycerol, n-C18:0) (periplasm), encoded by WP_004208406.1.
- 1-Acyl-sn-glycero-3-phosphoglycerol (n-C18:0) + H2O → Glycerophosphoglycerol + H+ + Octadecanoate (n-C18:0) in the periplasm. Lysophospholipase L1 (2-acylglycerophosphoglycerol, n-C18:0) (periplasm), encoded by WP_037490195.1.
- 2 Phosphatidylglycerol (dioctadec-11-enoyl, n-C18:1) ⇌ Cardiolipin (tetraoctadec-11-enoyl, n-C18:1) + Glycerol in the periplasm. Cardiolipin synthase (periplasmic, n-C18:1), encoded by WP_004208280.1 or WP_004210459.1.
- Cardiolipin (tetraoctadec-11-enoyl, n-C18:1) + H2O → H+ + 1,2-dioctadec-11-enoyl-sn-glycerol 3-phosphate + Phosphatidylglycerol (dioctadec-11-enoyl, n-C18:1) in the periplasm. Cardiolipin hydrolase (periplasm, n-C18:1), no gene assigned.
- H2O + 1,2-dioctadec-11-enoyl-sn-glycerol 3-phosphate → 2-octadec-11-enoyl-sn-glycerol 3-phosphate + Octadecenoate (n-C18:1) in the periplasm. Phospholipase A1 (phosphatidate, n-C18:1) (periplasm), encoded by WP_004208406.1.
- H2O + 1,2-dioctadec-11-enoyl-sn-glycerol 3-phosphate → 1-octadec-11-enoyl-sn-glycerol 3-phosphate + H+ + Octadecenoate (n-C18:1) in the periplasm. Phospholipase A2 (phosphatidate, n-C18:1) (periplasm), encoded by WP_004208406.1.
- 1-octadec-11-enoyl-sn-glycerol 3-phosphate + H2O → Glycerol 3-phosphate + H+ + Octadecenoate (n-C18:1) in the periplasm. Lysophospholipase L1 (2-acylglycerophosphotidate, n-C18:1) (periplasm), encoded by WP_037490195.1.
- H2O + Phosphatidylglycerol (dioctadec-11-enoyl, n-C18:1) → 2-Acyl-sn-glycero-3-phosphoglycerol (n-C18:1) + H+ + Octadecenoate (n-C18:1) in the periplasm. Phospholipase A1 (phosphatidylglycerol, n-C18:1) (periplasm), encoded by WP_004208406.1.
- H2O + Phosphatidylglycerol (dioctadec-11-enoyl, n-C18:1) → 1-Acyl-sn-glycero-3-phosphoglycerol (n-C18:1) + H+ + Octadecenoate (n-C18:1) in the periplasm. Phospholipase A2 (phosphatidylglycerol, n-C18:1) (periplasm), encoded by WP_004208406.1.
- 1-Acyl-sn-glycero-3-phosphoglycerol (n-C18:1) + H2O → Glycerophosphoglycerol + H+ + Octadecenoate (n-C18:1) in the periplasm. Lysophospholipase L1 (2-acylglycerophosphoglycerol, n-C18:1) (periplasm), encoded by WP_037490195.1.
- H2O + Phosphatidylglycerophosphate (ditetradecanoyl, n-C14:0) → Phosphatidylglycerol (ditetradecanoyl, n-C14:0) + Phosphate in the periplasm. Phosphatidylglycerol phosphate phosphatase (periplasm, n-C14:0), no gene assigned.
- H2O + Phosphatidylglycerophosphate (ditetradec-7-enoyl, n-C14:1) → Phosphatidylglycerol (ditetradec-7-enoyl, n-C14:1) + Phosphate in the periplasm. Phosphatidylglycerol phosphate phosphatase (periplasm, n-C14:1), no gene assigned.
- H2O + Phosphatidylglycerophosphate (dihexadecanoyl, n-C16:0) → Phosphatidylglycerol (dihexadecanoyl, n-C16:0) + Phosphate in the periplasm. Phosphatidylglycerol phosphate phosphatase (periplasm, n-C16:0) (EC 3.1.3.27), no gene assigned.
- H2O + Phosphatidylglycerophosphate (dihexadec-9-enoyl, n-C16:1) → Phosphatidylglycerol (dihexadec-9-enoyl, n-C16:1) + Phosphate in the periplasm. Phosphatidylglycerol phosphate phosphatase (periplasm, n-C16:1) (EC 3.1.3.27), no gene assigned.
- H2O + Phosphatidylglycerophosphate (dioctadecanoyl, n-C18:0) → Phosphatidylglycerol (dioctadecanoyl, n-C18:0) + Phosphate in the periplasm. Phosphatidylglycerol phosphate phosphatase (periplasm, n-C18:0) (EC 3.1.3.27), no gene assigned.
- H2O + Phosphatidylglycerophosphate (dioctadec-11-enoyl, n-C18:1) → Phosphatidylglycerol (dioctadec-11-enoyl, n-C18:1) + Phosphate in the periplasm. Phosphatidylglycerol phosphate phosphatase (periplasm, n-C18:1) (EC 3.1.3.27), no gene assigned.
- H2O + Phosphatidylethanolamine (didodecanoyl, n-C12:0) → 2-Acyl-sn-glycero-3-phosphoethanolamine (n-C12:0) + Dodecanoate (n-C12:0) + H+ in the periplasm. Phospholipase A1 (phosphatidylethanolamine, n-C12:0) (periplasm), encoded by WP_004208406.1.
- H2O + Phosphatidylethanolamine (ditetradecanoyl, n-C14:0) → 2-Acyl-sn-glycero-3-phosphoethanolamine (n-C14:0) + H+ + Tetradecanoate (n-C14:0) in the periplasm. Phospholipase A1 (phosphatidylethanolamine, n-C14:0) (periplasm), encoded by WP_004208406.1.
- H2O + Phosphatidylethanolamine (ditetradec-7-enoyl, n-C14:1) → 2-Acyl-sn-glycero-3-phosphoethanolamine (n-C14:1) + H+ + Tetradecenoate (n-C14:1) in the periplasm. Phospholipase A1 (phosphatidylethanolamine, n-C14:1) (periplasm), encoded by WP_004208406.1.
- H2O + Phosphatidylethanolamine (dihexadecanoyl, n-C16:0) → 2-Acyl-sn-glycero-3-phosphoethanolamine (n-C16:0) + H+ + Hexadecanoate (n-C16:0) in the periplasm. Phospholipase A1 (phosphatidylethanolamine, n-C16:0) (periplasm) (EC 3.1.1.32), encoded by WP_004208406.1.
- H2O + Phosphatidylethanolamine (dihexadec-9enoyl, n-C16:1) → 2-Acyl-sn-glycero-3-phosphoethanolamine (n-C16:1) + H+ + Hexadecenoate (n-C16:1) in the periplasm. Phospholipase A1 (phosphatidylethanolamine, n-C16:1) (periplasm), encoded by WP_004208406.1.
- H2O + Phosphatidylethanolamine (dioctadecanoyl, n-C18:0) → 2-Acyl-sn-glycero-3-phosphoethanolamine (n-C18:0) + H+ + Octadecanoate (n-C18:0) in the periplasm. Phospholipase A1 (phosphatidylethanolamine, n-C18:0) (periplasm) (EC 3.1.1.32), encoded by WP_004208406.1.
- H2O + Phosphatidylethanolamine (dioctadec-11-enoyl, n-C18:1) → 2-Acyl-sn-glycero-3-phosphoethanolamine (n-C18:1) + H+ + Octadecenoate (n-C18:1) in the periplasm. Phospholipase A1 (phosphatidylethanolamine, n-C18:1) (periplasm), encoded by WP_004208406.1.
- H2O + Phosphatidylethanolamine (didodecanoyl, n-C12:0) → 1-Acyl-sn-glycero-3-phosphoethanolamine (n-C12:0) + Dodecanoate (n-C12:0) + H+ in the periplasm. Phospholipase A2 (phosphatidylethanolamine, n-C12:0) (periplasm), encoded by WP_004208406.1.
- 1-Acyl-sn-glycero-3-phosphoethanolamine (n-C12:0) + H2O → Dodecanoate (n-C12:0) + Sn-Glycero-3-phosphoethanolamine + H+ in the periplasm. Lysophospholipase L1 (2-acylglycerophosphoethanolamine, n-C12:0) (periplasm), encoded by WP_037490195.1.
- H2O + Phosphatidylethanolamine (ditetradecanoyl, n-C14:0) → 1-Acyl-sn-glycero-3-phosphoethanolamine (n-C14:0) + H+ + Tetradecanoate (n-C14:0) in the periplasm. Phospholipase A2 (phosphatidylethanolamine, n-C14:0) (periplasm), encoded by WP_004208406.1.
- 1-Acyl-sn-glycero-3-phosphoethanolamine (n-C14:0) + H2O → Sn-Glycero-3-phosphoethanolamine + H+ + Tetradecanoate (n-C14:0) in the periplasm. Lysophospholipase L1 (2-acylglycerophosphoethanolamine, n-C14:0) (periplasm), encoded by WP_037490195.1.
- H2O + Phosphatidylethanolamine (ditetradec-7-enoyl, n-C14:1) → 1-Acyl-sn-glycero-3-phosphoethanolamine (n-C14:1) + H+ + Tetradecenoate (n-C14:1) in the periplasm. Phospholipase A2 (phosphatidylethanolamine, n-C14:1) (periplasm), encoded by WP_004208406.1.
- 1-Acyl-sn-glycero-3-phosphoethanolamine (n-C14:1) + H2O → Sn-Glycero-3-phosphoethanolamine + H+ + Tetradecenoate (n-C14:1) in the periplasm. Lysophospholipase L1 (2-acylglycerophosphoethanolamine, n-C14:1) (periplasm), encoded by WP_037490195.1.
- H2O + Phosphatidylethanolamine (dihexadecanoyl, n-C16:0) → 1-Acyl-sn-glycero-3-phosphoethanolamine (n-C16:0) + H+ + Hexadecanoate (n-C16:0) in the periplasm. Phospholipase A2 (phosphatidylethanolamine, n-C16:0) (periplasm), encoded by WP_004208406.1.
- 1-Acyl-sn-glycero-3-phosphoethanolamine (n-C16:0) + H2O → Sn-Glycero-3-phosphoethanolamine + H+ + Hexadecanoate (n-C16:0) in the periplasm. Lysophospholipase L1 (2-acylglycerophosphoethanolamine, n-C16:0) (periplasm), encoded by WP_037490195.1.
- H2O + Phosphatidylethanolamine (dihexadec-9enoyl, n-C16:1) → 1-Acyl-sn-glycero-3-phosphoethanolamine (n-C16:1) + H+ + Hexadecenoate (n-C16:1) in the periplasm. Phospholipase A2 (phosphatidylethanolamine, n-C16:1) (periplasm), encoded by WP_004208406.1.
- 1-Acyl-sn-glycero-3-phosphoethanolamine (n-C16:1) + H2O → Sn-Glycero-3-phosphoethanolamine + H+ + Hexadecenoate (n-C16:1) in the periplasm. Lysophospholipase L1 (2-acylglycerophosphoethanolamine, n-C16:1) (periplasm), encoded by WP_037490195.1.
- H2O + Phosphatidylethanolamine (dioctadecanoyl, n-C18:0) → 1-Acyl-sn-glycero-3-phosphoethanolamine (n-C18:0) + H+ + Octadecanoate (n-C18:0) in the periplasm. Phospholipase A2 (phosphatidylethanolamine, n-C18:0) (periplasm), encoded by WP_004208406.1.
- 1-Acyl-sn-glycero-3-phosphoethanolamine (n-C18:0) + H2O → Sn-Glycero-3-phosphoethanolamine + H+ + Octadecanoate (n-C18:0) in the periplasm. Lysophospholipase L1 (2-acylglycerophosphoethanolamine, n-C18:0) (periplasm), encoded by WP_037490195.1.
- H2O + Phosphatidylethanolamine (dioctadec-11-enoyl, n-C18:1) → 1-Acyl-sn-glycero-3-phosphoethanolamine (n-C18:1) + H+ + Octadecenoate (n-C18:1) in the periplasm. Phospholipase A2 (phosphatidylethanolamine, n-C18:1) (periplasm), encoded by WP_004208406.1.
- 1-Acyl-sn-glycero-3-phosphoethanolamine (n-C18:1) + H2O → Sn-Glycero-3-phosphoethanolamine + H+ + Octadecenoate (n-C18:1) in the periplasm. Lysophospholipase L1 (2-acylglycerophosphoethanolamine, n-C18:1) (periplasm), encoded by WP_037490195.1.

Subsystem: Glycerophospholipid metabolism